Protein biosynthesis > translation initiation > Pre-Initiation Complex (PIC) module
Brassica oleracea, MapMan bin assignment (PLAZA 5.0)

Identifier: 17.4.1
Parent bin: Protein biosynthesis > translation initiation
Child terms with annotated genes: Protein biosynthesis > translation initiation > Pre-Initiation Complex (PIC) module > eIF1 PIC assembly factor activity (12); Protein biosynthesis > translation initiation > Pre-Initiation Complex (PIC) module > eIF2 Met-tRNA binding factor activity (33); Protein biosynthesis > translation initiation > Pre-Initiation Complex (PIC) module > eIF3 mRNA-to-PIC binding complex (37)

Protein biosynthesis > translation initiation > Pre-Initiation Complex (PIC) module > eIF1 PIC assembly factor activity (12):
- BolC1t02260H
- BolC3t14095H
- BolC3t17772H
- BolC4t23037H
- BolC4t25913H
- BolC6t36077H
- BolC6t36769H
- BolC7t41465H
- BolC7t46013H
- BolC8t48699H
- BolC9t57416H
- BolC9t57501H

Protein biosynthesis > translation initiation > Pre-Initiation Complex (PIC) module > eIF2 Met-tRNA binding factor activity (33):
- BolC1t05559H
- BolC2t06957H
- BolC2t07082H
- BolC2t08264H
- BolC2t09033H
- BolC2t09791H
- BolC3t12587H
- BolC3t15074H
- BolC4t22333H
- BolC4t22972H
- BolC4t26110H
- BolC4t27888H
- BolC4t28300H
- BolC5t29018H
- BolC5t34655H
- BolC6t36036H
- BolC6t36265H
- BolC6t36718H
- BolC6t36955H
- BolC6t37044H
- BolC6t38240H
- BolC6t39715H
- BolC6t40198H
- BolC7t45716H
- BolC8t46893H
- BolC8t47258H
- BolC8t51043H
- BolC8t52771H
- BolC9t54661H
- BolC9t56078H
- BolC9t58382H
- BolC9t58384H
- BolC9t58535H

Protein biosynthesis > translation initiation > Pre-Initiation Complex (PIC) module > eIF3 mRNA-to-PIC binding complex (37):
BolC9t56346H, BolC8t50881H, BolC8t50765H, BolC4t25065H, BolC2t08308H, BolC7t45756H, BolC1t05319H, BolC2t12000H, BolC8t50984H, BolC5t29661H, BolC4t22368H, BolC8t49032H, BolC7t44746H, BolC7t43234H, BolC3t13319H, BolC4t26528H, BolC1t00519H, BolC3t20971H, BolC7t46402H, BolC3t16262H, BolC3t16748H, BolC4t27001H, BolC4t25997H, BolC1t05320H, BolC5t34339H,
BolC6t39029H, BolC2t10192H, BolC5t35100H, BolC9t55567H, BolC9t59838H, BolC1t05918H, BolC3t15861H, BolC8t51477H, BolC8t52387H, BolC3t15043H, BolC7t44169H, BolC4t25155H
